# Pentose and glucuronate interconversions - Thiomonas arsenitoxydans
KEGG pathway thi00040
Organism: Thiomonas arsenitoxydans (Prokaryotes > Bacteria > Betaproteobacteria > Thiomonas)
Projected from a reference pathway through KEGG orthologs, so not all of it need apply to this organism.
Class: Metabolism > Carbohydrate metabolism

Reactions:
  UDP-glucose <=> UDP-glucuronate. UDP-glucose + H2O + 2 NAD+ <=> UDP-glucuronate + 2 NADH + 2 H+ (R00286, EC 1.1.1.22). Catalysed by UDPglucose 6-dehydrogenase: rkpK (THI_1477).
  D-Glucose 1-phosphate => UDP-glucose. UTP + D-Glucose 1-phosphate <=> Diphosphate + UDP-glucose (R00289, EC 2.7.7.9). Catalysed by UTP--glucose-1-phosphate uridylyltransferase: galU (THI_2228).
  D-Ribulose 5-phosphate <=> D-Xylulose 5-phosphate (R01529, EC 5.1.3.1). Catalysed by ribulose-phosphate 3-epimerase: rpe (THI_3736).
